Pathway: Bacterial chemotaxis - Cohnella herbarum
KEGG pathway cheb02030
Organism: Cohnella herbarum (Prokaryotes > Bacteria > Bacilli > Cohnella)
Derived from the reference map by orthology, which does not show that the pathway is active here.
Class: Cellular Processes > Cell motility

[Interactions and regulation (reference wiring, genes placed by orthology)]
- HH215_09335 [cheA]/HH215_17495 [cheA]/HH215_18090 [cheA] activates HH215_09340 [cheB] by phosphorylation.
- The complex of fliY + fliM + fliG acts indirectly on the complex of motA + motB.
- D-Ribose activates HH215_02865 [rbsB] group (HH215_02865 [rbsB], HH215_02880 [rbsB], HH215_16280 [rbsB], HH215_31995 [rbsB]).

[Genes]
- HH215_03970: protein-glutamate O-methyltransferase CheR [K00575; EC 2.1.1.80]
- HH215_05575: protein-glutamate O-methyltransferase CheR [K00575; EC 2.1.1.80]
- HH215_15035: protein-glutamate O-methyltransferase CheR [K00575; EC 2.1.1.80]
- HH215_21580: protein-glutamate O-methyltransferase CheR [K00575; EC 2.1.1.80]
- fliG (HH215_09450): flagellar motor switch protein FliG [K02410]
- fliM (HH215_09395): flagellar motor switch protein FliM [K02416]
- fliY (HH215_09390): flagellar motor switch protein FliN [K02417]
- motA (HH215_24005): flagellar motor stator protein MotA [K02556]
- motB (HH215_24000): flagellar motor protein MotB [K02557]
- HH215_09335: chemotaxis protein CheA [K03407; EC 2.7.13.3]
- HH215_17495: chemotaxis protein CheA [K03407; EC 2.7.13.3]
- HH215_18090: hypothetical protein [K03407; EC 2.7.13.3]
- HH215_09320: chemotaxis protein CheD [K03411; EC 3.5.1.44]
- HH215_09340: chemotaxis response regulator protein-glutamate methylesterase [K03412; EC 3.1.1.61, 3.5.1.44]
- HH215_02865: substrate-binding domain-containing protein [K10439]
- HH215_02880: ABC transporter substrate-binding protein [K10439]
- HH215_16280: sugar ABC transporter substrate-binding protein [K10439]
- HH215_31995: substrate-binding domain-containing protein [K10439]
